inositol diphosphates biosynthesis

Organism: Brassica oleracea var. capitata
Source: Boleracea_capitataCyc enzyme list, placed on PMN pathways by enzyme name (computationally predicted pathway/genome database)

Identifier: PWY-6369
Synonyms: diphosphorylated inositol polyphosphates biosynthesis; inositol pyrophosphates biosynthesis
Pathway class: Cyclitol Biosynthesis
Evidence in the reference record: computational

Summary (from the reference record of this pathway):
In the early 1990s, two groups working independently discovered a novel subgroup of the inositol phosphate signaling family in which diphosphate groups are added to D-myo-inositol 1,3,4,5,6-pentakisphosphate and 1D-myo-inositol 1,2,3,4,5,6-hexakisphosphate [PMID 8440693, 8382679], forming compounds that are now known as "inositol pyrophosphates" or "diphosphoinositol polyphosphates" [PMID 16429326]. These molecules have been reported to be involved in the regulation of vesicle trafficking [PMID 12391334], transcription [PMID 12828642], chemotaxis [PMID 13678580], telomere maintenance [PMID 15561716, 15665079], apoptosis [PMID 15533939, 11337497], and DNA repair [PMID 11851397], and to mediate environmental stress responses [PMID 11956213, 15316027, 15342793, 15936174].

The concentration of the molecules appear to be tightly regulated with an extremely rapid turnover [PMID 19326391]. By inhibiting the enzymes that remove the pyrophosphate groups (encoded by NUDT3, NUDT4, NUDT10 and NUDT11) it was possible to calculate that their cellular pools were normally turning over at least 10 times every 40 min [PMID 8343137].

The pathway that leads to the biosynthesis of inositol pyrophosphates has been illucidated. Two main classes of enzymes are involved in yeast and mammals: 5-kinases (encoded in mammals by IP6K1, IP6K2 and IP6K3, and in yeast by KcsI) [PMID 10574768, 11502751] and 1/3 kinases (encoded in mammals by PPIP5K1 and PPIP5K2 and in yeast by Vip1) [PMID 17412958, 18981179].

All of these enzymes can phosphorylate 1D-myo-inositol 1,2,3,4,5,6-hexakisphosphate, generating either 1D-myoinositol 5-diphosphate 1,2,3,4,6-pentakisphosphate (in the case of IP6K) or a mixture of 1D-myo-inositol 1-diphosphate 2,3,4,5,6-pentakisphosphate and 1D-myo-inositol 3-diphosphate 1,2,4,5,6-pentakisphosphate (in the case of PPIP5K). These compounds, which contain a single pyrophosphate, are also known simply as InsP7. In addition, each enzyme class can continue to phosphorylate the product of the other enzyme class, resulting in a mixture of 1D-myo-inositol 1,5-bis(diphosphate) 2,3,4,6-tetrakisphosphate and 3,5-bisdiphosphoinositol-1D-myo-inositol 2,3,4,6-tetrakisphosphate, also known as InsP8 [PMID 18981179].

Another inositol pyrophosphate that is found in cells is a diphospho-1D-myo-inositol tetrakisphosphate, whose exact stereomeric structure has not been defined yet. This compound is synthesized from D-myo-inositol 1,3,4,5,6-pentakisphosphate by the three IP6K [PMID 10827188], as well as the inositol 1,3,4,6-tetrakisphosphate 5-kinase (IPMK) [PMID 11226235].

Reactions in order:
1. ATP + D-myo-inositol 1,3,4,5,6-pentakisphosphate => ADP + phytate + H+ (EC 2.7.1.158; RXN-7163)
   no enzyme is linked to this step in the database
2. ATP + phytate => ADP + 1D-myoinositol 5-diphosphate 1,2,3,4,6-pentakisphosphate (EC 2.7.4.21; 2.7.1.152-RXN)
   enzyme: inositol hexakisphosphate kinase, encoded by Bol014494, Bol034314, Bol026559, Bol010711, Bol011473, Bol032567, Bol030422, Bol036295, Bol043876, Bol018213, Bol018542, Bol042939
3. 1D-myoinositol 5-diphosphate 1,2,3,4,6-pentakisphosphate + ATP => 3,5-bisdiphosphoinositol-1D-myo-inositol 2,3,4,6-tetrakisphosphate + ADP (EC 2.7.4.24; RXN-10979)
   no enzyme is linked to this step in the database
4. ATP + phytate => ADP + 1D-myo-inositol 1-diphosphate 2,3,4,5,6-pentakisphosphate (EC 2.7.4.24; RXN-10972)
   enzyme: inositol hexakisphosphate 1-kinase, encoded by Bol014494, Bol034314, Bol026559, Bol010711, Bol011473, Bol032567, Bol030422, Bol018213
   follows step 1
5. 1D-myo-inositol 1-diphosphate 2,3,4,5,6-pentakisphosphate + ATP => 1D-myo-inositol 1,5-bis(diphosphate) 2,3,4,6-tetrakisphosphate + ADP (EC 2.7.4.21, 2.7.4.24; RXN-10974)
   enzyme: 1-diphosphoinositol pentakisphosphate 5-kinase, encoded by Bol014494, Bol034314, Bol026559, Bol010711, Bol011473, Bol032567, Bol030422, Bol036295, Bol043876, Bol018213, Bol018542, Bol042939
6. ATP + phytate + H+ => ADP + 1D-myo-inositol 3-diphosphate 1,2,4,5,6-pentakisphosphate (EC 2.7.4; RXN-10971)
   no enzyme is linked to this step in the database
   follows step 1
7. 1D-myo-inositol 3-diphosphate 1,2,4,5,6-pentakisphosphate + ATP => 3,5-bisdiphosphoinositol-1D-myo-inositol 2,3,4,6-tetrakisphosphate + ADP + H+ (EC 2.7.4.24; RXN-10973)
   no enzyme is linked to this step in the database
8. 1D-myoinositol 5-diphosphate 1,2,3,4,6-pentakisphosphate + ATP => 1D-myo-inositol 1,5-bis(diphosphate) 2,3,4,6-tetrakisphosphate + ADP (EC 2.7.4.24; 2.7.4.24-RXN)
   enzyme: 5-diphosphoinositol-pentakisphosphate 1-kinase, encoded by Bol014494, Bol034314, Bol026559, Bol010711, Bol011473, Bol032567, Bol030422, Bol018213
   follows step 2
9. ATP + D-myo-inositol 1,3,4,5,6-pentakisphosphate => a diphospho-1D-myo-inositol tetrakisphosphate + ADP (EC 2.7.1; RXN-4941)
   no enzyme is linked to this step in the database

Genes (12): Bol014494, Bol034314, Bol026559, Bol010711, Bol011473, Bol032567, Bol030422, Bol036295, Bol043876, Bol018213, Bol018542, Bol042939
